Polyamine metabolism > polyamine conjugation > polyamine N-acetyltransferase (NATA)
Tripterygium wilfordii, MapMan bin assignment (PLAZA 5.0)

Identifier: 8.4.3
Parent bin: Polyamine metabolism > polyamine conjugation

Genes assigned to this bin (2):
- TWI38G1556
- TWI63G1345
